Phosphatidylinositol signaling system in Schizosaccharomyces pombe (part 3 of 4)
Subsystem of ecModel (Yeast-Species-GEMs, ec_Schizosaccharomyces_pombe_GEM), a genome-scale metabolic model of Schizosaccharomyces pombe. It holds 390 reactions and 20 genes.

180. phosphatidylinositol 4-kinase (1-16:0, 2-18:1), cell envelope (No1) (r_2824No1)
   0.00010028 prot_Q9UT42 [cytoplasm] + pmet_r_2824 [cell envelope] -> H+ [cell envelope] + ADP [cell envelope] + 1-phosphatidyl-1D-myo-inositol 4-phosphate (1-16:0, 2-18:1) [cell envelope]
   Genes: LSB6 [LSB6_SCHPO]

181. PI 4-P 5-kinase (1-16:0, 2-18:1), cell envelope (No1) (r_2872No1)
   ATP [cell envelope] + 1-phosphatidyl-1D-myo-inositol 4-phosphate (1-16:0, 2-18:1) [cell envelope] + 0.00015525 prot_O13853 [cytoplasm] -> H+ [cell envelope] + ADP [cell envelope] + 1-phosphatidyl-1D-myo-inositol 4,5-bisphosphate (1-16:0, 2-18:1) [cell envelope]
   Genes: MSS4 [ITS3_SCHPO]

182. PI 4,5-P2 phosphatase (1-16:0, 2-18:1), cell envelope (arm) (arm_r_3196)
   1-phosphatidyl-1D-myo-inositol 4,5-bisphosphate (1-16:0, 2-18:1) + H2O -> pmet_r_3196  (cell envelope)
   Genes: INP51 [YIL002C] or INP52 [SYJ1_SCHPO] or INP53 [YOR109W]

183. PI 4,5-P2 phosphatase (1-16:0, 2-18:1), cell envelope (No1) (r_3196No1)
   2.5253e-05 prot_P40559 [cytoplasm] + pmet_r_3196 [cell envelope] -> 1-phosphatidyl-1D-myo-inositol 4-phosphate (1-16:0, 2-18:1) [cell envelope] + phosphate [cell envelope]
   Genes: INP51 [YIL002C]

184. PI 4-P phosphatase (1-16:0, 2-18:1), cell envelope (arm) (arm_r_3148)
   1-phosphatidyl-1D-myo-inositol 4-phosphate (1-16:0, 2-18:1) + H2O -> pmet_r_3148  (cell envelope)
   Genes: INP52 [SYJ1_SCHPO] or INP53 [YOR109W]

185. PI 4-P phosphatase (1-16:0, 2-18:1), cell envelope (No1) (r_3148No1)
   2.5253e-05 prot_O43001 [cytoplasm] + pmet_r_3148 [cell envelope] -> 1-phosphatidyl-1D-myo-inositol (1-16:0, 2-18:1) [cell envelope] + phosphate [cell envelope]
   Genes: INP52 [SYJ1_SCHPO]

186. PI 4-P phosphatase (1-16:0, 2-18:1), cell envelope (No2) (r_3148No2)
   2.5253e-05 prot_Q12271 [cytoplasm] + pmet_r_3148 [cell envelope] -> 1-phosphatidyl-1D-myo-inositol (1-16:0, 2-18:1) [cell envelope] + phosphate [cell envelope]
   Genes: INP53 [YOR109W]

187. PI 4,5-P2 phosphatase (1-16:0, 2-18:1), cell envelope (No2) (r_3196No2)
   2.5253e-05 prot_O43001 [cytoplasm] + pmet_r_3196 [cell envelope] -> 1-phosphatidyl-1D-myo-inositol 4-phosphate (1-16:0, 2-18:1) [cell envelope] + phosphate [cell envelope]
   Genes: INP52 [SYJ1_SCHPO]

188. PI 4,5-P2 phosphatase (1-16:0, 2-18:1), cell envelope (No3) (r_3196No3)
   2.5253e-05 prot_Q12271 [cytoplasm] + pmet_r_3196 [cell envelope] -> 1-phosphatidyl-1D-myo-inositol 4-phosphate (1-16:0, 2-18:1) [cell envelope] + phosphate [cell envelope]
   Genes: INP53 [YOR109W]

189. phosphatidylinositol 4-kinase (1-16:0, 2-18:1), cell envelope (No2) (r_2824No2)
   0.00010028 prot_Q9USR3 [cytoplasm] + pmet_r_2824 [cell envelope] -> H+ [cell envelope] + ADP [cell envelope] + 1-phosphatidyl-1D-myo-inositol 4-phosphate (1-16:0, 2-18:1) [cell envelope]
   Genes: STT4 [STT4_SCHPO]

190. PI 3-P phosphatase (1-16:0, 2-18:1), cell envelope (No2) (r_3116No2)
   2.5253e-05 prot_Q12271 [cytoplasm] + pmet_r_3116 [cell envelope] -> 1-phosphatidyl-1D-myo-inositol (1-16:0, 2-18:1) [cell envelope] + phosphate [cell envelope]
   Genes: INP53 [YOR109W]

191. PI 3,5-P2 phosphatase (1-16:0, 2-18:1), cell envelope (No2) (r_3180No2)
   2.5253e-05 prot_Q12271 [cytoplasm] + pmet_r_3180 [cell envelope] -> phosphate [cell envelope] + 1-phosphatidyl-1D-myo-inositol 3-phosphate (1-16:0, 2-18:1) [cell envelope]
   Genes: INP53 [YOR109W]

192. PI 3,5-P2 phosphatase (1-16:1, 2-18:1), cell envelope (arm) (arm_r_3181)
   H2O + 1-phosphatidyl-1D-myo-inositol 3,5-bisphosphate (1-16:1, 2-18:1) -> pmet_r_3181  (cell envelope)
   Genes: INP52 [SYJ1_SCHPO] or INP53 [YOR109W]

193. PI 3,5-P2 phosphatase (1-16:1, 2-18:1), cell envelope (No1) (r_3181No1)
   2.5253e-05 prot_O43001 [cytoplasm] + pmet_r_3181 [cell envelope] -> phosphate [cell envelope] + 1-phosphatidyl-1D-myo-inositol 3-phosphate (1-16:1, 2-18:1) [cell envelope]
   Genes: INP52 [SYJ1_SCHPO]

194. PI 3-P phosphatase (1-16:1, 2-18:1), cell envelope (arm) (arm_r_3117)
   H2O + 1-phosphatidyl-1D-myo-inositol 3-phosphate (1-16:1, 2-18:1) -> pmet_r_3117  (cell envelope)
   Genes: INP52 [SYJ1_SCHPO] or INP53 [YOR109W]

195. PI 3-P phosphatase (1-16:1, 2-18:1), cell envelope (No1) (r_3117No1)
   2.5253e-05 prot_O43001 [cytoplasm] + pmet_r_3117 [cell envelope] -> 1-phosphatidyl-1D-myo-inositol (1-16:1, 2-18:1) [cell envelope] + phosphate [cell envelope]
   Genes: INP52 [SYJ1_SCHPO]

196. phosphatidylinositol 4-kinase (1-16:1, 2-18:1), cell envelope (arm) (arm_r_2825)
   ATP + 1-phosphatidyl-1D-myo-inositol (1-16:1, 2-18:1) -> pmet_r_2825  (cell envelope)
   Genes: LSB6 [LSB6_SCHPO] or STT4 [STT4_SCHPO]

197. phosphatidylinositol 4-kinase (1-16:1, 2-18:1), cell envelope (No1) (r_2825No1)
   0.00010028 prot_Q9UT42 [cytoplasm] + pmet_r_2825 [cell envelope] -> H+ [cell envelope] + ADP [cell envelope] + 1-phosphatidyl-1D-myo-inositol 4-phosphate (1-16:1, 2-18:1) [cell envelope]
   Genes: LSB6 [LSB6_SCHPO]

198. PI 4-P 5-kinase (1-16:1, 2-18:1), cell envelope (No1) (r_2873No1)
   ATP [cell envelope] + 1-phosphatidyl-1D-myo-inositol 4-phosphate (1-16:1, 2-18:1) [cell envelope] + 0.00015525 prot_O13853 [cytoplasm] -> H+ [cell envelope] + ADP [cell envelope] + 1-phosphatidyl-1D-myo-inositol 4,5-bisphosphate (1-16:1, 2-18:1) [cell envelope]
   Genes: MSS4 [ITS3_SCHPO]

199. PI 4,5-P2 phosphatase (1-16:1, 2-18:1), cell envelope (arm) (arm_r_3197)
   1-phosphatidyl-1D-myo-inositol 4,5-bisphosphate (1-16:1, 2-18:1) + H2O -> pmet_r_3197  (cell envelope)
   Genes: INP51 [YIL002C] or INP52 [SYJ1_SCHPO] or INP53 [YOR109W]

200. PI 4,5-P2 phosphatase (1-16:1, 2-18:1), cell envelope (No1) (r_3197No1)
   2.5253e-05 prot_P40559 [cytoplasm] + pmet_r_3197 [cell envelope] -> 1-phosphatidyl-1D-myo-inositol 4-phosphate (1-16:1, 2-18:1) [cell envelope] + phosphate [cell envelope]
   Genes: INP51 [YIL002C]

201. PI 4-P phosphatase (1-16:1, 2-18:1), cell envelope (arm) (arm_r_3149)
   1-phosphatidyl-1D-myo-inositol 4-phosphate (1-16:1, 2-18:1) + H2O -> pmet_r_3149  (cell envelope)
   Genes: INP52 [SYJ1_SCHPO] or INP53 [YOR109W]

202. PI 4-P phosphatase (1-16:1, 2-18:1), cell envelope (No1) (r_3149No1)
   2.5253e-05 prot_O43001 [cytoplasm] + pmet_r_3149 [cell envelope] -> 1-phosphatidyl-1D-myo-inositol (1-16:1, 2-18:1) [cell envelope] + phosphate [cell envelope]
   Genes: INP52 [SYJ1_SCHPO]

203. PI 4-P phosphatase (1-16:1, 2-18:1), cell envelope (No2) (r_3149No2)
   2.5253e-05 prot_Q12271 [cytoplasm] + pmet_r_3149 [cell envelope] -> 1-phosphatidyl-1D-myo-inositol (1-16:1, 2-18:1) [cell envelope] + phosphate [cell envelope]
   Genes: INP53 [YOR109W]

204. PI 4,5-P2 phosphatase (1-16:1, 2-18:1), cell envelope (No2) (r_3197No2)
   2.5253e-05 prot_O43001 [cytoplasm] + pmet_r_3197 [cell envelope] -> 1-phosphatidyl-1D-myo-inositol 4-phosphate (1-16:1, 2-18:1) [cell envelope] + phosphate [cell envelope]
   Genes: INP52 [SYJ1_SCHPO]

205. PI 4,5-P2 phosphatase (1-16:1, 2-18:1), cell envelope (No3) (r_3197No3)
   2.5253e-05 prot_Q12271 [cytoplasm] + pmet_r_3197 [cell envelope] -> 1-phosphatidyl-1D-myo-inositol 4-phosphate (1-16:1, 2-18:1) [cell envelope] + phosphate [cell envelope]
   Genes: INP53 [YOR109W]

206. phosphatidylinositol 4-kinase (1-16:1, 2-18:1), cell envelope (No2) (r_2825No2)
   0.00010028 prot_Q9USR3 [cytoplasm] + pmet_r_2825 [cell envelope] -> H+ [cell envelope] + ADP [cell envelope] + 1-phosphatidyl-1D-myo-inositol 4-phosphate (1-16:1, 2-18:1) [cell envelope]
   Genes: STT4 [STT4_SCHPO]

207. PI 3-P phosphatase (1-16:1, 2-18:1), cell envelope (No2) (r_3117No2)
   2.5253e-05 prot_Q12271 [cytoplasm] + pmet_r_3117 [cell envelope] -> 1-phosphatidyl-1D-myo-inositol (1-16:1, 2-18:1) [cell envelope] + phosphate [cell envelope]
   Genes: INP53 [YOR109W]

208. PI 3,5-P2 phosphatase (1-16:1, 2-18:1), cell envelope (No2) (r_3181No2)
   2.5253e-05 prot_Q12271 [cytoplasm] + pmet_r_3181 [cell envelope] -> phosphate [cell envelope] + 1-phosphatidyl-1D-myo-inositol 3-phosphate (1-16:1, 2-18:1) [cell envelope]
   Genes: INP53 [YOR109W]

209. PI 3,5-P2 phosphatase (1-18:0, 2-18:1), cell envelope (arm) (arm_r_3182)
   H2O + 1-phosphatidyl-1D-myo-inositol 3,5-bisphosphate (1-18:0, 2-18:1) -> pmet_r_3182  (cell envelope)
   Genes: INP52 [SYJ1_SCHPO] or INP53 [YOR109W]

210. PI 3,5-P2 phosphatase (1-18:0, 2-18:1), cell envelope (No1) (r_3182No1)
   2.5253e-05 prot_O43001 [cytoplasm] + pmet_r_3182 [cell envelope] -> phosphate [cell envelope] + 1-phosphatidyl-1D-myo-inositol 3-phosphate (1-18:0, 2-18:1) [cell envelope]
   Genes: INP52 [SYJ1_SCHPO]

211. PI 3-P phosphatase (1-18:0, 2-18:1), cell envelope (arm) (arm_r_3118)
   H2O + 1-phosphatidyl-1D-myo-inositol 3-phosphate (1-18:0, 2-18:1) -> pmet_r_3118  (cell envelope)
   Genes: INP52 [SYJ1_SCHPO] or INP53 [YOR109W]

212. PI 3-P phosphatase (1-18:0, 2-18:1), cell envelope (No1) (r_3118No1)
   2.5253e-05 prot_O43001 [cytoplasm] + pmet_r_3118 [cell envelope] -> 1-phosphatidyl-1D-myo-inositol (1-18:0, 2-18:1) [cell envelope] + phosphate [cell envelope]
   Genes: INP52 [SYJ1_SCHPO]

213. phosphatidylinositol 4-kinase (1-18:0, 2-18:1), cell envelope (arm) (arm_r_2826)
   ATP + 1-phosphatidyl-1D-myo-inositol (1-18:0, 2-18:1) -> pmet_r_2826  (cell envelope)
   Genes: LSB6 [LSB6_SCHPO] or STT4 [STT4_SCHPO]

214. phosphatidylinositol 4-kinase (1-18:0, 2-18:1), cell envelope (No1) (r_2826No1)
   0.00010028 prot_Q9UT42 [cytoplasm] + pmet_r_2826 [cell envelope] -> H+ [cell envelope] + ADP [cell envelope] + 1-phosphatidyl-1D-myo-inositol 4-phosphate (1-18:0, 2-18:1) [cell envelope]
   Genes: LSB6 [LSB6_SCHPO]

215. PI 4-P 5-kinase (1-18:0, 2-18:1), cell envelope (No1) (r_2874No1)
   ATP [cell envelope] + 1-phosphatidyl-1D-myo-inositol 4-phosphate (1-18:0, 2-18:1) [cell envelope] + 0.00015525 prot_O13853 [cytoplasm] -> H+ [cell envelope] + ADP [cell envelope] + 1-phosphatidyl-1D-myo-inositol 4,5-bisphosphate (1-18:0, 2-18:1) [cell envelope]
   Genes: MSS4 [ITS3_SCHPO]

216. PI 4,5-P2 phosphatase (1-18:0, 2-18:1), cell envelope (arm) (arm_r_3198)
   1-phosphatidyl-1D-myo-inositol 4,5-bisphosphate (1-18:0, 2-18:1) + H2O -> pmet_r_3198  (cell envelope)
   Genes: INP51 [YIL002C] or INP52 [SYJ1_SCHPO] or INP53 [YOR109W]

217. PI 4,5-P2 phosphatase (1-18:0, 2-18:1), cell envelope (No1) (r_3198No1)
   2.5253e-05 prot_P40559 [cytoplasm] + pmet_r_3198 [cell envelope] -> 1-phosphatidyl-1D-myo-inositol 4-phosphate (1-18:0, 2-18:1) [cell envelope] + phosphate [cell envelope]
   Genes: INP51 [YIL002C]

218. PI 4-P phosphatase (1-18:0, 2-18:1), cell envelope (arm) (arm_r_3150)
   1-phosphatidyl-1D-myo-inositol 4-phosphate (1-18:0, 2-18:1) + H2O -> pmet_r_3150  (cell envelope)
   Genes: INP52 [SYJ1_SCHPO] or INP53 [YOR109W]

219. PI 4-P phosphatase (1-18:0, 2-18:1), cell envelope (No1) (r_3150No1)
   2.5253e-05 prot_O43001 [cytoplasm] + pmet_r_3150 [cell envelope] -> 1-phosphatidyl-1D-myo-inositol (1-18:0, 2-18:1) [cell envelope] + phosphate [cell envelope]
   Genes: INP52 [SYJ1_SCHPO]

220. PI 4-P phosphatase (1-18:0, 2-18:1), cell envelope (No2) (r_3150No2)
   2.5253e-05 prot_Q12271 [cytoplasm] + pmet_r_3150 [cell envelope] -> 1-phosphatidyl-1D-myo-inositol (1-18:0, 2-18:1) [cell envelope] + phosphate [cell envelope]
   Genes: INP53 [YOR109W]

221. PI 4,5-P2 phosphatase (1-18:0, 2-18:1), cell envelope (No2) (r_3198No2)
   2.5253e-05 prot_O43001 [cytoplasm] + pmet_r_3198 [cell envelope] -> 1-phosphatidyl-1D-myo-inositol 4-phosphate (1-18:0, 2-18:1) [cell envelope] + phosphate [cell envelope]
   Genes: INP52 [SYJ1_SCHPO]

222. PI 4,5-P2 phosphatase (1-18:0, 2-18:1), cell envelope (No3) (r_3198No3)
   2.5253e-05 prot_Q12271 [cytoplasm] + pmet_r_3198 [cell envelope] -> 1-phosphatidyl-1D-myo-inositol 4-phosphate (1-18:0, 2-18:1) [cell envelope] + phosphate [cell envelope]
   Genes: INP53 [YOR109W]

223. phosphatidylinositol 4-kinase (1-18:0, 2-18:1), cell envelope (No2) (r_2826No2)
   0.00010028 prot_Q9USR3 [cytoplasm] + pmet_r_2826 [cell envelope] -> H+ [cell envelope] + ADP [cell envelope] + 1-phosphatidyl-1D-myo-inositol 4-phosphate (1-18:0, 2-18:1) [cell envelope]
   Genes: STT4 [STT4_SCHPO]

224. PI 3-P phosphatase (1-18:0, 2-18:1), cell envelope (No2) (r_3118No2)
   2.5253e-05 prot_Q12271 [cytoplasm] + pmet_r_3118 [cell envelope] -> 1-phosphatidyl-1D-myo-inositol (1-18:0, 2-18:1) [cell envelope] + phosphate [cell envelope]
   Genes: INP53 [YOR109W]

225. PI 3,5-P2 phosphatase (1-18:0, 2-18:1), cell envelope (No2) (r_3182No2)
   2.5253e-05 prot_Q12271 [cytoplasm] + pmet_r_3182 [cell envelope] -> phosphate [cell envelope] + 1-phosphatidyl-1D-myo-inositol 3-phosphate (1-18:0, 2-18:1) [cell envelope]
   Genes: INP53 [YOR109W]

226. PI 3,5-P2 phosphatase (1-18:1, 2-18:1), cell envelope (arm) (arm_r_3183)
   H2O + 1-phosphatidyl-1D-myo-inositol 3,5-bisphosphate (1-18:1, 2-18:1) -> pmet_r_3183  (cell envelope)
   Genes: INP52 [SYJ1_SCHPO] or INP53 [YOR109W]

227. PI 3,5-P2 phosphatase (1-18:1, 2-18:1), cell envelope (No1) (r_3183No1)
   2.5253e-05 prot_O43001 [cytoplasm] + pmet_r_3183 [cell envelope] -> phosphate [cell envelope] + 1-phosphatidyl-1D-myo-inositol 3-phosphate (1-18:1, 2-18:1) [cell envelope]
   Genes: INP52 [SYJ1_SCHPO]

228. PI 3-P phosphatase (1-18:1, 2-18:1), cell envelope (arm) (arm_r_3119)
   H2O + 1-phosphatidyl-1D-myo-inositol 3-phosphate (1-18:1, 2-18:1) -> pmet_r_3119  (cell envelope)
   Genes: INP52 [SYJ1_SCHPO] or INP53 [YOR109W]

229. PI 3-P phosphatase (1-18:1, 2-18:1), cell envelope (No1) (r_3119No1)
   2.5253e-05 prot_O43001 [cytoplasm] + pmet_r_3119 [cell envelope] -> 1-phosphatidyl-1D-myo-inositol (1-18:1, 2-18:1) [cell envelope] + phosphate [cell envelope]
   Genes: INP52 [SYJ1_SCHPO]

230. phosphatidylinositol 4-kinase (1-18:1, 2-18:1), cell envelope (arm) (arm_r_2827)
   ATP + 1-phosphatidyl-1D-myo-inositol (1-18:1, 2-18:1) -> pmet_r_2827  (cell envelope)
   Genes: LSB6 [LSB6_SCHPO] or STT4 [STT4_SCHPO]

231. phosphatidylinositol 4-kinase (1-18:1, 2-18:1), cell envelope (No1) (r_2827No1)
   0.00010028 prot_Q9UT42 [cytoplasm] + pmet_r_2827 [cell envelope] -> H+ [cell envelope] + ADP [cell envelope] + 1-phosphatidyl-1D-myo-inositol 4-phosphate (1-18:1, 2-18:1) [cell envelope]
   Genes: LSB6 [LSB6_SCHPO]

232. PI 4-P 5-kinase (1-18:1, 2-18:1), cell envelope (No1) (r_2875No1)
   ATP [cell envelope] + 1-phosphatidyl-1D-myo-inositol 4-phosphate (1-18:1, 2-18:1) [cell envelope] + 0.00015525 prot_O13853 [cytoplasm] -> H+ [cell envelope] + ADP [cell envelope] + 1-phosphatidyl-1D-myo-inositol 4,5-bisphosphate (1-18:1, 2-18:1) [cell envelope]
   Genes: MSS4 [ITS3_SCHPO]

233. PI 4,5-P2 phosphatase (1-18:1, 2-18:1), cell envelope (arm) (arm_r_3199)
   1-phosphatidyl-1D-myo-inositol 4,5-bisphosphate (1-18:1, 2-18:1) + H2O -> pmet_r_3199  (cell envelope)
   Genes: INP51 [YIL002C] or INP52 [SYJ1_SCHPO] or INP53 [YOR109W]

234. PI 4,5-P2 phosphatase (1-18:1, 2-18:1), cell envelope (No1) (r_3199No1)
   2.5253e-05 prot_P40559 [cytoplasm] + pmet_r_3199 [cell envelope] -> 1-phosphatidyl-1D-myo-inositol 4-phosphate (1-18:1, 2-18:1) [cell envelope] + phosphate [cell envelope]
   Genes: INP51 [YIL002C]

235. PI 4-P phosphatase (1-18:1, 2-18:1), cell envelope (arm) (arm_r_3151)
   1-phosphatidyl-1D-myo-inositol 4-phosphate (1-18:1, 2-18:1) + H2O -> pmet_r_3151  (cell envelope)
   Genes: INP52 [SYJ1_SCHPO] or INP53 [YOR109W]

236. PI 4-P phosphatase (1-18:1, 2-18:1), cell envelope (No1) (r_3151No1)
   2.5253e-05 prot_O43001 [cytoplasm] + pmet_r_3151 [cell envelope] -> 1-phosphatidyl-1D-myo-inositol (1-18:1, 2-18:1) [cell envelope] + phosphate [cell envelope]
   Genes: INP52 [SYJ1_SCHPO]

237. PI 4-P phosphatase (1-18:1, 2-18:1), cell envelope (No2) (r_3151No2)
   2.5253e-05 prot_Q12271 [cytoplasm] + pmet_r_3151 [cell envelope] -> 1-phosphatidyl-1D-myo-inositol (1-18:1, 2-18:1) [cell envelope] + phosphate [cell envelope]
   Genes: INP53 [YOR109W]

238. PI 4,5-P2 phosphatase (1-18:1, 2-18:1), cell envelope (No2) (r_3199No2)
   2.5253e-05 prot_O43001 [cytoplasm] + pmet_r_3199 [cell envelope] -> 1-phosphatidyl-1D-myo-inositol 4-phosphate (1-18:1, 2-18:1) [cell envelope] + phosphate [cell envelope]
   Genes: INP52 [SYJ1_SCHPO]

239. PI 4,5-P2 phosphatase (1-18:1, 2-18:1), cell envelope (No3) (r_3199No3)
   2.5253e-05 prot_Q12271 [cytoplasm] + pmet_r_3199 [cell envelope] -> 1-phosphatidyl-1D-myo-inositol 4-phosphate (1-18:1, 2-18:1) [cell envelope] + phosphate [cell envelope]
   Genes: INP53 [YOR109W]

240. phosphatidylinositol 4-kinase (1-18:1, 2-18:1), cell envelope (No2) (r_2827No2)
   0.00010028 prot_Q9USR3 [cytoplasm] + pmet_r_2827 [cell envelope] -> H+ [cell envelope] + ADP [cell envelope] + 1-phosphatidyl-1D-myo-inositol 4-phosphate (1-18:1, 2-18:1) [cell envelope]
   Genes: STT4 [STT4_SCHPO]

241. PI 3-P phosphatase (1-18:1, 2-18:1), cell envelope (No2) (r_3119No2)
   2.5253e-05 prot_Q12271 [cytoplasm] + pmet_r_3119 [cell envelope] -> 1-phosphatidyl-1D-myo-inositol (1-18:1, 2-18:1) [cell envelope] + phosphate [cell envelope]
   Genes: INP53 [YOR109W]

242. PI 3,5-P2 phosphatase (1-18:1, 2-18:1), cell envelope (No2) (r_3183No2)
   2.5253e-05 prot_Q12271 [cytoplasm] + pmet_r_3183 [cell envelope] -> phosphate [cell envelope] + 1-phosphatidyl-1D-myo-inositol 3-phosphate (1-18:1, 2-18:1) [cell envelope]
   Genes: INP53 [YOR109W]

243. PI 3,5-P2 phosphatase (1-16:0, 2-16:1), cytoplasm (arm) (arm_r_3184)
   H2O + 1-phosphatidyl-1D-myo-inositol 3,5-bisphosphate (1-16:0, 2-16:1) -> pmet_r_3184  (cytoplasm)
   Genes: INP52 [SYJ1_SCHPO] or INP53 [YOR109W]

244. PI 3,5-P2 phosphatase (1-16:0, 2-16:1), cytoplasm (No1) (r_3184No1)
   2.5253e-05 prot_O43001 + pmet_r_3184 -> phosphate + 1-phosphatidyl-1D-myo-inositol 3-phosphate (1-16:0, 2-16:1)  (cytoplasm)
   Genes: INP52 [SYJ1_SCHPO]

245. PI 3-P phosphatase (1-16:0, 2-16:1), cytoplasm (arm) (arm_r_3120)
   H2O + 1-phosphatidyl-1D-myo-inositol 3-phosphate (1-16:0, 2-16:1) -> pmet_r_3120  (cytoplasm)
   Genes: YMR1 [YMR1_SCHPO] or INP52 [SYJ1_SCHPO] or INP53 [YOR109W]

246. PI 3-P phosphatase (1-16:0, 2-16:1), cytoplasm (No1) (r_3120No1)
   pmet_r_3120 + 2.5253e-05 prot_O13819 -> phosphate + 1-phosphatidyl-1D-myo-inositol (1-16:0, 2-16:1)  (cytoplasm)
   Genes: YMR1 [YMR1_SCHPO]

247. PI 3-P phosphatase (1-16:0, 2-16:1), cytoplasm (No2) (r_3120No2)
   2.5253e-05 prot_O43001 + pmet_r_3120 -> phosphate + 1-phosphatidyl-1D-myo-inositol (1-16:0, 2-16:1)  (cytoplasm)
   Genes: INP52 [SYJ1_SCHPO]

248. PI 3-P phosphatase (1-16:0, 2-16:1), cytoplasm (No3) (r_3120No3)
   2.5253e-05 prot_Q12271 + pmet_r_3120 -> phosphate + 1-phosphatidyl-1D-myo-inositol (1-16:0, 2-16:1)  (cytoplasm)
   Genes: INP53 [YOR109W]

249. PI 3,5-P2 phosphatase (1-16:0, 2-16:1), cytoplasm (No2) (r_3184No2)
   2.5253e-05 prot_Q12271 + pmet_r_3184 -> phosphate + 1-phosphatidyl-1D-myo-inositol 3-phosphate (1-16:0, 2-16:1)  (cytoplasm)
   Genes: INP53 [YOR109W]

250. PI 3,5-P2 phosphatase (1-16:1, 2-16:1), cytoplasm (arm) (arm_r_3185)
   H2O + 1-phosphatidyl-1D-myo-inositol 3,5-bisphosphate (1-16:1, 2-16:1) -> pmet_r_3185  (cytoplasm)
   Genes: INP52 [SYJ1_SCHPO] or INP53 [YOR109W]

251. PI 3,5-P2 phosphatase (1-16:1, 2-16:1), cytoplasm (No1) (r_3185No1)
   2.5253e-05 prot_O43001 + pmet_r_3185 -> phosphate + 1-phosphatidyl-1D-myo-inositol 3-phosphate (1-16:1, 2-16:1)  (cytoplasm)
   Genes: INP52 [SYJ1_SCHPO]

252. PI 3-P phosphatase (1-16:1, 2-16:1), cytoplasm (arm) (arm_r_3121)
   H2O + 1-phosphatidyl-1D-myo-inositol 3-phosphate (1-16:1, 2-16:1) -> pmet_r_3121  (cytoplasm)
   Genes: YMR1 [YMR1_SCHPO] or INP52 [SYJ1_SCHPO] or INP53 [YOR109W]

253. PI 3-P phosphatase (1-16:1, 2-16:1), cytoplasm (No1) (r_3121No1)
   2.5253e-05 prot_O13819 + pmet_r_3121 -> phosphate + 1-phosphatidyl-1D-myo-inositol (1-16:1, 2-16:1)  (cytoplasm)
   Genes: YMR1 [YMR1_SCHPO]

254. PI 3-P phosphatase (1-16:1, 2-16:1), cytoplasm (No2) (r_3121No2)
   2.5253e-05 prot_O43001 + pmet_r_3121 -> phosphate + 1-phosphatidyl-1D-myo-inositol (1-16:1, 2-16:1)  (cytoplasm)
   Genes: INP52 [SYJ1_SCHPO]

255. PI 3-P phosphatase (1-16:1, 2-16:1), cytoplasm (No3) (r_3121No3)
   2.5253e-05 prot_Q12271 + pmet_r_3121 -> phosphate + 1-phosphatidyl-1D-myo-inositol (1-16:1, 2-16:1)  (cytoplasm)
   Genes: INP53 [YOR109W]

256. PI 3,5-P2 phosphatase (1-16:1, 2-16:1), cytoplasm (No2) (r_3185No2)
   2.5253e-05 prot_Q12271 + pmet_r_3185 -> phosphate + 1-phosphatidyl-1D-myo-inositol 3-phosphate (1-16:1, 2-16:1)  (cytoplasm)
   Genes: INP53 [YOR109W]

257. PI 3,5-P2 phosphatase (1-18:0, 2-16:1), cytoplasm (arm) (arm_r_3186)
   H2O + 1-phosphatidyl-1D-myo-inositol 3,5-bisphosphate (1-18:0, 2-16:1) -> pmet_r_3186  (cytoplasm)
   Genes: INP52 [SYJ1_SCHPO] or INP53 [YOR109W]

258. PI 3,5-P2 phosphatase (1-18:0, 2-16:1), cytoplasm (No1) (r_3186No1)
   2.5253e-05 prot_O43001 + pmet_r_3186 -> phosphate + 1-phosphatidyl-1D-myo-inositol 3-phosphate (1-18:0, 2-16:1)  (cytoplasm)
   Genes: INP52 [SYJ1_SCHPO]

259. PI 3-P phosphatase (1-18:0, 2-16:1), cytoplasm (arm) (arm_r_3122)
   H2O + 1-phosphatidyl-1D-myo-inositol 3-phosphate (1-18:0, 2-16:1) -> pmet_r_3122  (cytoplasm)
   Genes: YMR1 [YMR1_SCHPO] or INP52 [SYJ1_SCHPO] or INP53 [YOR109W]

260. PI 3-P phosphatase (1-18:0, 2-16:1), cytoplasm (No1) (r_3122No1)
   2.5253e-05 prot_O13819 + pmet_r_3122 -> phosphate + 1-phosphatidyl-1D-myo-inositol (1-18:0, 2-16:1)  (cytoplasm)
   Genes: YMR1 [YMR1_SCHPO]

261. PI 3-P phosphatase (1-18:0, 2-16:1), cytoplasm (No2) (r_3122No2)
   2.5253e-05 prot_O43001 + pmet_r_3122 -> phosphate + 1-phosphatidyl-1D-myo-inositol (1-18:0, 2-16:1)  (cytoplasm)
   Genes: INP52 [SYJ1_SCHPO]

262. PI 3-P phosphatase (1-18:0, 2-16:1), cytoplasm (No3) (r_3122No3)
   2.5253e-05 prot_Q12271 + pmet_r_3122 -> phosphate + 1-phosphatidyl-1D-myo-inositol (1-18:0, 2-16:1)  (cytoplasm)
   Genes: INP53 [YOR109W]

263. PI 3,5-P2 phosphatase (1-18:0, 2-16:1), cytoplasm (No2) (r_3186No2)
   2.5253e-05 prot_Q12271 + pmet_r_3186 -> phosphate + 1-phosphatidyl-1D-myo-inositol 3-phosphate (1-18:0, 2-16:1)  (cytoplasm)
   Genes: INP53 [YOR109W]

264. PI 3,5-P2 phosphatase (1-18:1, 2-16:1), cytoplasm (arm) (arm_r_3187)
   H2O + 1-phosphatidyl-1D-myo-inositol 3,5-bisphosphate (1-18:1, 2-16:1) -> pmet_r_3187  (cytoplasm)
   Genes: INP52 [SYJ1_SCHPO] or INP53 [YOR109W]

265. PI 3,5-P2 phosphatase (1-18:1, 2-16:1), cytoplasm (No1) (r_3187No1)
   2.5253e-05 prot_O43001 + pmet_r_3187 -> phosphate + 1-phosphatidyl-1D-myo-inositol 3-phosphate (1-18:1, 2-16:1)  (cytoplasm)
   Genes: INP52 [SYJ1_SCHPO]

266. PI 3-P phosphatase (1-18:1, 2-16:1), cytoplasm (arm) (arm_r_3123)
   H2O + 1-phosphatidyl-1D-myo-inositol 3-phosphate (1-18:1, 2-16:1) -> pmet_r_3123  (cytoplasm)
   Genes: YMR1 [YMR1_SCHPO] or INP52 [SYJ1_SCHPO] or INP53 [YOR109W]

267. PI 3-P phosphatase (1-18:1, 2-16:1), cytoplasm (No1) (r_3123No1)
   2.5253e-05 prot_O13819 + pmet_r_3123 -> phosphate + 1-phosphatidyl-1D-myo-inositol (1-18:1, 2-16:1)  (cytoplasm)
   Genes: YMR1 [YMR1_SCHPO]

268. PI 3-P phosphatase (1-18:1, 2-16:1), cytoplasm (No2) (r_3123No2)
   2.5253e-05 prot_O43001 + pmet_r_3123 -> phosphate + 1-phosphatidyl-1D-myo-inositol (1-18:1, 2-16:1)  (cytoplasm)
   Genes: INP52 [SYJ1_SCHPO]

269. PI 3-P phosphatase (1-18:1, 2-16:1), cytoplasm (No3) (r_3123No3)
   2.5253e-05 prot_Q12271 + pmet_r_3123 -> phosphate + 1-phosphatidyl-1D-myo-inositol (1-18:1, 2-16:1)  (cytoplasm)
   Genes: INP53 [YOR109W]

270. PI 3,5-P2 phosphatase (1-18:1, 2-16:1), cytoplasm (No2) (r_3187No2)
   2.5253e-05 prot_Q12271 + pmet_r_3187 -> phosphate + 1-phosphatidyl-1D-myo-inositol 3-phosphate (1-18:1, 2-16:1)  (cytoplasm)
   Genes: INP53 [YOR109W]

271. PI 3,5-P2 phosphatase (1-16:0, 2-18:1), cytoplasm (arm) (arm_r_3188)
   H2O + 1-phosphatidyl-1D-myo-inositol 3,5-bisphosphate (1-16:0, 2-18:1) -> pmet_r_3188  (cytoplasm)
   Genes: INP52 [SYJ1_SCHPO] or INP53 [YOR109W]

272. PI 3,5-P2 phosphatase (1-16:0, 2-18:1), cytoplasm (No1) (r_3188No1)
   2.5253e-05 prot_O43001 + pmet_r_3188 -> phosphate + 1-phosphatidyl-1D-myo-inositol 3-phosphate (1-16:0, 2-18:1)  (cytoplasm)
   Genes: INP52 [SYJ1_SCHPO]

273. PI 3-P phosphatase (1-16:0, 2-18:1), cytoplasm (arm) (arm_r_3124)
   H2O + 1-phosphatidyl-1D-myo-inositol 3-phosphate (1-16:0, 2-18:1) -> pmet_r_3124  (cytoplasm)
   Genes: YMR1 [YMR1_SCHPO] or INP52 [SYJ1_SCHPO] or INP53 [YOR109W]

274. PI 3-P phosphatase (1-16:0, 2-18:1), cytoplasm (No1) (r_3124No1)
   2.5253e-05 prot_O13819 + pmet_r_3124 -> phosphate + 1-phosphatidyl-1D-myo-inositol (1-16:0, 2-18:1)  (cytoplasm)
   Genes: YMR1 [YMR1_SCHPO]

275. PI 3-P phosphatase (1-16:0, 2-18:1), cytoplasm (No2) (r_3124No2)
   2.5253e-05 prot_O43001 + pmet_r_3124 -> phosphate + 1-phosphatidyl-1D-myo-inositol (1-16:0, 2-18:1)  (cytoplasm)
   Genes: INP52 [SYJ1_SCHPO]

276. PI 3-P phosphatase (1-16:0, 2-18:1), cytoplasm (No3) (r_3124No3)
   2.5253e-05 prot_Q12271 + pmet_r_3124 -> phosphate + 1-phosphatidyl-1D-myo-inositol (1-16:0, 2-18:1)  (cytoplasm)
   Genes: INP53 [YOR109W]

277. PI 3,5-P2 phosphatase (1-16:0, 2-18:1), cytoplasm (No2) (r_3188No2)
   2.5253e-05 prot_Q12271 + pmet_r_3188 -> phosphate + 1-phosphatidyl-1D-myo-inositol 3-phosphate (1-16:0, 2-18:1)  (cytoplasm)
   Genes: INP53 [YOR109W]

278. PI 3,5-P2 phosphatase (1-16:1, 2-18:1), cytoplasm (arm) (arm_r_3189)
   H2O + 1-phosphatidyl-1D-myo-inositol 3,5-bisphosphate (1-16:1, 2-18:1) -> pmet_r_3189  (cytoplasm)
   Genes: INP52 [SYJ1_SCHPO] or INP53 [YOR109W]

279. PI 3,5-P2 phosphatase (1-16:1, 2-18:1), cytoplasm (No1) (r_3189No1)
   2.5253e-05 prot_O43001 + pmet_r_3189 -> phosphate + 1-phosphatidyl-1D-myo-inositol 3-phosphate (1-16:1, 2-18:1)  (cytoplasm)
   Genes: INP52 [SYJ1_SCHPO]

280. PI 3-P phosphatase (1-16:1, 2-18:1), cytoplasm (arm) (arm_r_3125)
   H2O + 1-phosphatidyl-1D-myo-inositol 3-phosphate (1-16:1, 2-18:1) -> pmet_r_3125  (cytoplasm)
   Genes: YMR1 [YMR1_SCHPO] or INP52 [SYJ1_SCHPO] or INP53 [YOR109W]

281. PI 3-P phosphatase (1-16:1, 2-18:1), cytoplasm (No1) (r_3125No1)
   2.5253e-05 prot_O13819 + pmet_r_3125 -> phosphate + 1-phosphatidyl-1D-myo-inositol (1-16:1, 2-18:1)  (cytoplasm)
   Genes: YMR1 [YMR1_SCHPO]

282. PI 3-P phosphatase (1-16:1, 2-18:1), cytoplasm (No2) (r_3125No2)
   2.5253e-05 prot_O43001 + pmet_r_3125 -> phosphate + 1-phosphatidyl-1D-myo-inositol (1-16:1, 2-18:1)  (cytoplasm)
   Genes: INP52 [SYJ1_SCHPO]

283. PI 3-P phosphatase (1-16:1, 2-18:1), cytoplasm (No3) (r_3125No3)
   2.5253e-05 prot_Q12271 + pmet_r_3125 -> phosphate + 1-phosphatidyl-1D-myo-inositol (1-16:1, 2-18:1)  (cytoplasm)
   Genes: INP53 [YOR109W]

284. PI 3,5-P2 phosphatase (1-16:1, 2-18:1), cytoplasm (No2) (r_3189No2)
   2.5253e-05 prot_Q12271 + pmet_r_3189 -> phosphate + 1-phosphatidyl-1D-myo-inositol 3-phosphate (1-16:1, 2-18:1)  (cytoplasm)
   Genes: INP53 [YOR109W]

285. PI 3,5-P2 phosphatase (1-18:0, 2-18:1), cytoplasm (arm) (arm_r_3190)
   H2O + 1-phosphatidyl-1D-myo-inositol 3,5-bisphosphate (1-18:0, 2-18:1) -> pmet_r_3190  (cytoplasm)
   Genes: INP52 [SYJ1_SCHPO] or INP53 [YOR109W]

286. PI 3,5-P2 phosphatase (1-18:0, 2-18:1), cytoplasm (No1) (r_3190No1)
   2.5253e-05 prot_O43001 + pmet_r_3190 -> phosphate + 1-phosphatidyl-1D-myo-inositol 3-phosphate (1-18:0, 2-18:1)  (cytoplasm)
   Genes: INP52 [SYJ1_SCHPO]

287. PI 3-P phosphatase (1-18:0, 2-18:1), cytoplasm (arm) (arm_r_3126)
   H2O + 1-phosphatidyl-1D-myo-inositol 3-phosphate (1-18:0, 2-18:1) -> pmet_r_3126  (cytoplasm)
   Genes: YMR1 [YMR1_SCHPO] or INP52 [SYJ1_SCHPO] or INP53 [YOR109W]

288. PI 3-P phosphatase (1-18:0, 2-18:1), cytoplasm (No1) (r_3126No1)
   2.5253e-05 prot_O13819 + pmet_r_3126 -> phosphate + 1-phosphatidyl-1D-myo-inositol (1-18:0, 2-18:1)  (cytoplasm)
   Genes: YMR1 [YMR1_SCHPO]

289. PI 3-P phosphatase (1-18:0, 2-18:1), cytoplasm (No2) (r_3126No2)
   2.5253e-05 prot_O43001 + pmet_r_3126 -> phosphate + 1-phosphatidyl-1D-myo-inositol (1-18:0, 2-18:1)  (cytoplasm)
   Genes: INP52 [SYJ1_SCHPO]

290. PI 3-P phosphatase (1-18:0, 2-18:1), cytoplasm (No3) (r_3126No3)
   2.5253e-05 prot_Q12271 + pmet_r_3126 -> phosphate + 1-phosphatidyl-1D-myo-inositol (1-18:0, 2-18:1)  (cytoplasm)
   Genes: INP53 [YOR109W]

291. PI 3,5-P2 phosphatase (1-18:0, 2-18:1), cytoplasm (No2) (r_3190No2)
   2.5253e-05 prot_Q12271 + pmet_r_3190 -> phosphate + 1-phosphatidyl-1D-myo-inositol 3-phosphate (1-18:0, 2-18:1)  (cytoplasm)
   Genes: INP53 [YOR109W]

292. PI 3,5-P2 phosphatase (1-18:1, 2-18:1), cytoplasm (arm) (arm_r_3191)
   H2O + 1-phosphatidyl-1D-myo-inositol 3,5-bisphosphate (1-18:1, 2-18:1) -> pmet_r_3191  (cytoplasm)
   Genes: INP52 [SYJ1_SCHPO] or INP53 [YOR109W]

293. PI 3,5-P2 phosphatase (1-18:1, 2-18:1), cytoplasm (No1) (r_3191No1)
   2.5253e-05 prot_O43001 + pmet_r_3191 -> phosphate + 1-phosphatidyl-1D-myo-inositol 3-phosphate (1-18:1, 2-18:1)  (cytoplasm)
   Genes: INP52 [SYJ1_SCHPO]

294. PI 3-P phosphatase (1-18:1, 2-18:1), cytoplasm (arm) (arm_r_3127)
   H2O + 1-phosphatidyl-1D-myo-inositol 3-phosphate (1-18:1, 2-18:1) -> pmet_r_3127  (cytoplasm)
   Genes: YMR1 [YMR1_SCHPO] or INP52 [SYJ1_SCHPO] or INP53 [YOR109W]